Organism: Gossypium davidsonii. Proteins placed by automatic annotation (unreviewed entries).

Sub-pathway: L-histidine from 5-phospho-alpha-D-ribose 1-diphosphate
Step 1 of 9: ATP phosphoribosyltransferase (EC 2.4.2.17). Genes: Godav_003175 (A0A7J8T0B6), Godav_024446 (A0A7J8THV0)
  1-(5-phospho-beta-D-ribosyl)-ATP + diphosphate = 5-phospho-alpha-D-ribose 1-diphosphate + ATP [RHEA:18473]
Step 4 of 9: 1-(5-phosphoribosyl)-5-[(5-phosphoribosylamino)methylideneamino]imidazole-4-carboxamide isomerase (EC 5.3.1.16). Genes: Godav_010359 (A0A7J8SH33)
  1-(5-phospho-beta-D-ribosyl)-5-[(5-phospho-beta-D-ribosylamino)methylideneamino]imidazole-4-carboxamide = 5-[(5-phospho-1-deoxy-D-ribulos-1-ylimino)methylamino]-1-(5-phospho-beta-D-ribosyl)imidazole-4-carboxamide [RHEA:15469]
Step 5 of 9: imidazole glycerol-phosphate synthase (EC 4.3.2.10); glutaminase (EC 3.5.1.2). Genes: Godav_026638 (A0A7J8RU41), Godav_023875 (A0A7J8STY5)
  5-[(5-phospho-1-deoxy-D-ribulos-1-ylimino)methylamino]-1-(5-phospho-beta-D-ribosyl)imidazole-4-carboxamide + L-glutamine = D-erythro-1-(imidazol-4-yl)glycerol 3-phosphate + 5-amino-1-(5-phospho-beta-D-ribosyl)imidazole-4-carboxamide + L-glutamate + H(+) [RHEA:24793]
  L-glutamine + H2O = L-glutamate + NH4(+) [RHEA:15889]
Step 6 of 9: imidazoleglycerol-phosphate dehydratase (EC 4.2.1.19). Genes: Godav_016403 (A0A7J8RR71)
  D-erythro-1-(imidazol-4-yl)glycerol 3-phosphate = 3-(imidazol-4-yl)-2-oxopropyl phosphate + H2O [RHEA:11040]
Step 8 of 9: histidinol-phosphatase (EC 3.1.3.15). Genes: Godav_014547 (A0A7J8RLK2)
  L-histidinol phosphate + H2O = L-histidinol + phosphate [RHEA:14465]

Not placed at a step:
Other members. Genes: Godav_016404 (A0A7J8RR72)

Pathway: L-histidine biosynthesis (amino-acid biosynthesis) in Gossypium davidsonii.
